Organism: Salix brachista. Proteins placed by automatic annotation (unreviewed entries).

Member: protochlorophyllide reductase (EC 1.3.1.33). Genes: DKX38_020211 (A0A5N5KIK1), DKX38_017750 (A0A5N5KW39)
  chlorophyllide a + NADP(+) = protochlorophyllide a + NADPH + H(+) [RHEA:11132]
Member: magnesium chelatase (EC 6.6.1.1). Genes: DKX38_005633 (A0A5N5N388)
  protoporphyrin IX + Mg(2+) + ATP + H2O = Mg-protoporphyrin IX + ADP + phosphate + 3 H(+) [RHEA:13961]
Member: glutamate-1-semialdehyde 2,1-aminomutase (EC 5.4.3.8). Genes: DKX38_022926 (A0A5N5KBZ1)
  (S)-4-amino-5-oxopentanoate = 5-aminolevulinate [RHEA:14265]
Member: magnesium-protoporphyrin IX monomethyl ester (oxidative) cyclase (EC 1.14.13.81). Genes: DKX38_023556 (A0A5N5JWZ3), DKX38_008945 (A0A5N5M985)
  Mg-protoporphyrin IX 13-monomethyl ester + 3 NADPH + 3 O2 + 2 H(+) = 3,8-divinyl protochlorophyllide a + 3 NADP(+) + 5 H2O [RHEA:33235]
Member: 3,8-divinyl protochlorophyllide a 8-vinyl-reductase (NADPH) (EC 1.3.1.75). Genes: DKX38_013507 (A0A5N5LRE8)
  protochlorophyllide a + NADP(+) = 3,8-divinyl protochlorophyllide a + NADPH + H(+) [RHEA:48884]
Other members. Genes: DKX38_029383 (A0A5N5J3W3)

Pathway: chlorophyll biosynthesis (porphyrin-containing compound metabolism) in Salix brachista.
